# Nitrotoluene degradation - Thermotoga maritima MSB8
KEGG pathway tmi00633
Organism: Thermotoga maritima MSB8 (Prokaryotes > Bacteria > Thermotogota > Thermotoga)
Projected from a reference pathway through KEGG orthologs, so not all of it need apply to this organism.
Class: Metabolism > Xenobiotics biodegradation and metabolism

[Reactions]
2,4-Diamino-6-nitrotoluene <=> 2,4-Diamino-6-hydroxylaminotoluene (R08034, EC 1.2.7.1). Catalysed by pyruvate ferredoxin oxidoreductase alpha subunit: porA (THEMA_04715); pyruvate ferredoxin oxidoreductase beta subunit: THEMA_04710; pyruvate ferredoxin oxidoreductase delta subunit: THEMA_04720; pyruvate ferredoxin oxidoreductase gamma subunit: THEMA_04725; anaerobic carbon-monoxide dehydrogenase iron sulfur subunit: THEMA_02750.
